# beta-Alanine metabolism - Desulfomicrobium baculatum
KEGG pathway dba00410
Organism: Desulfomicrobium baculatum (Prokaryotes > Bacteria > Thermodesulfobacteriota > Desulfomicrobium)
Genes are placed on KEGG's reference pathway by orthology. The organism may not use every step.
Class: Metabolism > Metabolism of other amino acids

## Reactions
- beta-Alanine <=> 3-Oxopropanoate. beta-Alanine + 2-Oxoglutarate <=> 3-Oxopropanoate + L-Glutamate (R00908, EC 2.6.1.19). Catalysed by 4-aminobutyrate aminotransferase / (S)-3-amino-2-methylpropionate transaminase / 5-aminovalerate transaminase: Dbac_2000.
- beta-Alanine => Pantothenate. ATP + (R)-Pantoate + beta-Alanine <=> AMP + Diphosphate + Pantothenate (R02473, EC 6.3.2.1). Catalysed by pantoate--beta-alanine ligase: Dbac_1683.
- L-Aspartate => beta-Alanine. L-Aspartate <=> beta-Alanine + CO2 (R00489, EC 4.1.1.11). Catalysed by aspartate 1-decarboxylase: Dbac_1682.

## Compounds on the reference map, across all species
Acetyl-CoA; L-Aspartate; Malonyl-CoA; beta-Alanine; Propanoyl-CoA; Uracil; L-Histidine; 3-Oxopropanoate; Spermidine; 4-Aminobutanoate; Malonate; Carnosine; 5,6-Dihydrouracil; 4-Aminobutyraldehyde; Spermine; Propynoate; Pantothenate; Propenoyl-CoA; 1,3-Diaminopropane; 3-Hydroxypropanoate; N-Acetyl-beta-alanine; beta-Alanyl-N(pi)-methyl-L-histidine; beta-Alanyl-CoA; 3-Ureidopropionate; D-4'-Phosphopantothenate; Quinolinate; beta-Alanyl-L-arginine; beta-Alanyl-L-lysine; 3-Aminopropanal; 3-Hydroxypropionyl-CoA; beta-Nitropropanoate; 3-Aminopropiononitrile

## Related pathways
- Fatty acid biosynthesis; Pyrimidine metabolism; Alanine, aspartate and glutamate metabolism; Arginine and proline metabolism; Cyanoamino acid metabolism; Propanoate metabolism; Pantothenate and CoA biosynthesis
